Organism: Brassica oleracea
Source: MapMan bin assignment (PLAZA 5.0)

Genes assigned to this bin (4):
BolC3t15817H, BolC3t15819H, BolC9t56471H, BolC9t56472H

MapMan bin: Phytohormone action > salicylic acid > conjugation and degradation > salicylic acid 3-hydroxylase (DLO)
Identifier: 11.8.3.4
Parent bin: Phytohormone action > salicylic acid > conjugation and degradation
